Lysine degradation - Dickeya solani IPO 2222
KEGG pathway dso00310
Organism: Dickeya solani IPO 2222 (Prokaryotes > Bacteria > Enterobacteria > Dickeya)
Derived from the reference map by orthology, which does not show that the pathway is active here.
Class: Metabolism > Amino acid metabolism

## Reactions
  5-Oxopentanoate <=> Glutarate. 5-Oxopentanoate + NAD+ + H2O <=> Glutarate + NADH + H+ (R02401, EC 1.2.1.20). Catalysed by succinate-semialdehyde dehydrogenase / glutarate-semialdehyde dehydrogenase: gabD (A4U42_20810).
  Crotonoyl-CoA => (S)-3-Hydroxybutanoyl-CoA. (S)-3-Hydroxybutanoyl-CoA <=> Crotonoyl-CoA + H2O (R03026, EC 4.2.1.17). Catalysed by 3-hydroxyacyl-CoA dehydrogenase / enoyl-CoA hydratase / 3-hydroxybutyryl-CoA epimerase: fadJ (A4U42_02140); 3-hydroxyacyl-CoA dehydrogenase / enoyl-CoA hydratase / 3-hydroxybutyryl-CoA epimerase / enoyl-CoA isomerase: fadB (A4U42_10145).
  (S)-3-Hydroxybutanoyl-CoA <=> Acetoacetyl-CoA. (S)-3-Hydroxybutanoyl-CoA + NAD+ <=> Acetoacetyl-CoA + NADH + H+ (R01975, EC 1.1.1.35). Catalysed by 3-hydroxyacyl-CoA dehydrogenase / enoyl-CoA hydratase / 3-hydroxybutyryl-CoA epimerase: fadJ; 3-hydroxyacyl-CoA dehydrogenase / enoyl-CoA hydratase / 3-hydroxybutyryl-CoA epimerase / enoyl-CoA isomerase: fadB.
  (R)-2-Hydroxyglutarate <=> 2-Oxoglutarate (R13036, EC 1.1.-.-). Catalysed by (R)-2-hydroxyglutarate dehydrogenase: A4U42_00645.
  [Dihydrolipoyllysine-residue succinyltransferase] S-glutaryldihydrolipoyllysine => Glutaryl-CoA. Glutaryl-CoA + Enzyme N6-(dihydrolipoyl)lysine <=> CoA + [Dihydrolipoyllysine-residue succinyltransferase] S-glutaryldihydrolipoyllysine (R02571, EC 2.3.1.61). Catalysed by 2-oxoglutarate dehydrogenase E2 component (dihydrolipoamide succinyltransferase): A4U42_15355.
  Enzyme N6-(dihydrolipoyl)lysine => Enzyme N6-(lipoyl)lysine. Enzyme N6-(dihydrolipoyl)lysine + NAD+ <=> Enzyme N6-(lipoyl)lysine + NADH + H+ (R07618, EC 1.8.1.4). Catalysed by dihydrolipoyl dehydrogenase: A4U42_05375.
  Cadaverine => 5-Aminopentanal. Cadaverine + 2-Oxoglutarate <=> 5-Aminopentanal + L-Glutamate (R12214, EC 2.6.1.82). Catalysed by putrescine aminotransferase: A4U42_12870, A4U42_16665.
  5-Aminopentanal => 5-Aminopentanoate. 5-Aminopentanal + NAD+ + H2O <=> 5-Aminopentanoate + NADH + H+ (R12215, EC 1.2.1.19). Catalysed by aminobutyraldehyde dehydrogenase: A4U42_16660.
  L-Lysine <=> (3S)-3,6-Diaminohexanoate (R00461, EC 5.4.3.2). Catalysed by lysine 2,3-aminomutase: A4U42_09215.
  D-Lysine <=> 6-Amino-2-oxohexanoate. D-Lysine + 2-Oxo acid <=> 6-Amino-2-oxohexanoate + D-Amino acid (R02851, EC 2.6.1.21). Catalysed by D-alanine transaminase: A4U42_02365, A4U42_16015.
